superpathway of L-threonine biosynthesis

Organism: Ruegeria pomeroyi DSS-3
Source: RPOM246200Cyc 24.0 (computationally predicted pathway/genome database)

Steps:
[L-aspartate biosynthesis]
1. L-glutamate + oxaloacetate <=> L-aspartate + 2-oxoglutarate (EC 2.6.1.1; ASPAMINOTRANS-RXN)
   enzyme: aspartate aminotransferase family protein, encoded by SPO_RS21210, SPO_RS03400, SPO_RS21615, SPO_RS20395, SPO_RS17580, SPO_RS21625, SPO_RS08125, SPO_RS10175, SPO_RS05765, SPO_RS07150, SPO_RS05910
   enzyme: aspartate aminotransferase, encoded by SPO_RS16135, SPO_RS08575, SPO_RS06440, SPO_RS17300, SPO_RS02945, SPO_RS10810
[L-homoserine biosynthesis]
2. L-aspartate + ATP => L-aspartyl-4-phosphate + ADP (EC 2.7.2.4; ASPARTATEKIN-RXN)
   enzyme: aspartate kinase, encoded by SPO_RS15385
3. L-aspartyl-4-phosphate + NADPH + H+ => L-aspartate 4-semialdehyde + phosphate + NADP+ (EC 1.2.1.11; ASPARTATE-SEMIALDEHYDE-DEHYDROGENASE-RXN)
   enzyme: aspartate-semialdehyde dehydrogenase, encoded by SPO_RS10400, SPO_RS18830
4. L-aspartate 4-semialdehyde + NAD(P)H + H+ => L-homoserine + NAD(P)+ (EC 1.1.1.3; HOMOSERDEHYDROG-RXN)
   enzyme: homoserine dehydrogenase, encoded by SPO_RS08825
[L-threonine biosynthesis]
5. L-homoserine + ATP => H+ + O-phospho-L-homoserine + ADP (EC 2.7.1.39; HOMOSERKIN-RXN)
   enzyme: homoserine kinase, encoded by SPO_RS21630
6. O-phospho-L-homoserine + H2O => phosphate + L-threonine (EC 4.2.3.1; THRESYN-RXN)
   enzyme: threonine synthase, encoded by SPO_RS15560

Genes (23): SPO_RS21210, SPO_RS03400, SPO_RS21615, SPO_RS16135, SPO_RS20395, SPO_RS17580, SPO_RS08575, SPO_RS21625, SPO_RS06440, SPO_RS08125, SPO_RS17300, SPO_RS10175, SPO_RS05765, SPO_RS07150, SPO_RS02945, SPO_RS05910, SPO_RS10810, SPO_RS15385, SPO_RS10400, SPO_RS18830, SPO_RS08825, SPO_RS21630, SPO_RS15560

Identifier: THRESYN-PWY
Pathway class: L-threonine Biosynthesis
Sub-pathways: L-aspartate biosynthesis; L-threonine biosynthesis; L-homoserine biosynthesis
Evidence: computational
